Organism: Prevotella koreensis. Proteins placed by automatic annotation (unreviewed entries).

Sub-pathway: lipid IV(A) from (3R)-3-hydroxytetradecanoyl-[acyl-carrier-protein] and UDP-N-acetyl-alpha-D-glucosamine
Step 2 of 6: UDP-3-O-acyl-N-acetylglucosamine deacetylase (EC 3.5.1.108); 3-hydroxyacyl-[acyl-carrier-protein] dehydratase (EC 4.2.1.59). Genes: lpxC (EHV08_02115, A0A432LHS9)
  a UDP-3-O-[(3R)-3-hydroxyacyl]-N-acetyl-alpha-D-glucosamine + H2O = a UDP-3-O-[(3R)-3-hydroxyacyl]-alpha-D-glucosamine + acetate [RHEA:67816]
  a (3R)-hydroxyacyl-[ACP] = a (2E)-enoyl-[ACP] + H2O [RHEA:13097]
Step 6 of 6: tetraacyldisaccharide 4'-kinase (EC 2.7.1.130). Genes: lpxK (EHV08_03185, A0A3S0RZ52)
  a lipid A disaccharide + ATP = a lipid IVA + ADP + H(+) [RHEA:67840]

Pathway: lipid IV(A) biosynthesis (glycolipid biosynthesis) in Prevotella koreensis.
